One subsystem of AGORA2 Anaerostipes hadrus ERR1022423, a genome-scale metabolic model of Anaerostipes hadrus ERR1022423, version 2.01: 3 reactions and 8 genes.

1. adenosylmethionine-8-amino-7-oxononanoate transaminase, EC 2.6.1.62
   8-Amino-7-oxononanoate + S-Adenosyl-L-methionine ⇌ S-Adenosyl-4-methylthio-2-oxobutanoate + 7,8-Diaminononanoate  (cytosol)
   Genes: ERR1022423.contigs.RAST.CDS.1695 or ERR1022423.contigs.RAST.CDS.1661

2. biotin-carboxyl-carrier-protein:carbon-dioxide ligase (ADP-forming)
   Holocarboxylase (biotin covalent bound to Lys residue of apoC) + ATP + Bicarbonate → ADP + Carboxybiotin-carboxyl-carrier protein + H+ + phosphate  (cytosol)
   Genes: ERR1022423.contigs.RAST.CDS.840 and unknown gene and (ERR1022423.contigs.RAST.CDS.566 or ERR1022423.contigs.RAST.CDS.232) and (ERR1022423.contigs.RAST.CDS.234 or ERR1022423.contigs.RAST.CDS.567)

3. Biotin synthase, EC 2.8.1.6
   S-Adenosyl-L-methionine + Dethiobiotin + Sulfur → Biotin + 5-Deoxyadenosine + H+ + L-methionine  (cytosol)
   Genes: ERR1022423.contigs.RAST.CDS.270

Subsystem: Biotin metabolism